# Terpenoid backbone biosynthesis - Actinocatenispora sera
KEGG pathway aser00900
Organism: Actinocatenispora sera (Prokaryotes > Bacteria > Actinomycetota > Actinocatenispora)
Genes are placed on KEGG's reference pathway by orthology. The organism may not use every step.
Class: Metabolism > Metabolism of terpenoids and polyketides

## C5 isoprenoid biosynthesis, non-mevalonate pathway (module M00096, complete in this genome)
Step 1: D-Glyceraldehyde 3-phosphate + Pyruvate <=> 1-Deoxy-D-xylulose 5-phosphate. Pyruvate + D-Glyceraldehyde 3-phosphate <=> 1-Deoxy-D-xylulose 5-phosphate + CO2 (R05636, EC 2.2.1.7). Catalysed by 1-deoxy-D-xylulose-5-phosphate synthase: dxs_1 (Asera_23730), dxs_2 (Asera_40020).
Step 2: 1-Deoxy-D-xylulose 5-phosphate => 2-C-Methyl-D-erythritol 4-phosphate. 2-C-Methyl-D-erythritol 4-phosphate + NADP+ <=> 1-Deoxy-D-xylulose 5-phosphate + NADPH + H+ (R05688, EC 1.1.1.267). Catalysed by 1-deoxy-D-xylulose-5-phosphate reductoisomerase: dxr (Asera_51570).
Step 3: 2-C-Methyl-D-erythritol 4-phosphate => 4-(Cytidine 5'-diphospho)-2-C-methyl-D-erythritol. 2-C-Methyl-D-erythritol 4-phosphate + CTP <=> 4-(Cytidine 5'-diphospho)-2-C-methyl-D-erythritol + Diphosphate (R05633, EC 2.7.7.60). Catalysed by 2-C-methyl-D-erythritol 4-phosphate cytidylyltransferase: ispD (Asera_18920).
Step 4: 4-(Cytidine 5'-diphospho)-2-C-methyl-D-erythritol => 2-Phospho-4-(cytidine 5'-diphospho)-2-C-methyl-D-erythritol. 4-(Cytidine 5'-diphospho)-2-C-methyl-D-erythritol + ATP <=> 2-Phospho-4-(cytidine 5'-diphospho)-2-C-methyl-D-erythritol + ADP (R05634, EC 2.7.1.148). Catalysed by 4-diphosphocytidyl-2-C-methyl-D-erythritol kinase: ispE (Asera_02590).
Step 5: 2-Phospho-4-(cytidine 5'-diphospho)-2-C-methyl-D-erythritol => 2-C-Methyl-D-erythritol 2,4-cyclodiphosphate. 2-Phospho-4-(cytidine 5'-diphospho)-2-C-methyl-D-erythritol <=> 2-C-Methyl-D-erythritol 2,4-cyclodiphosphate + CMP (R05637, EC 4.6.1.12). Catalysed by 2-C-methyl-D-erythritol 2,4-cyclodiphosphate synthase: ispF (Asera_18930).
Step 6: 2-C-Methyl-D-erythritol 2,4-cyclodiphosphate => 1-Hydroxy-2-methyl-2-butenyl 4-diphosphate. 2-C-Methyl-D-erythritol 2,4-cyclodiphosphate + 2 Reduced ferredoxin <=> 1-Hydroxy-2-methyl-2-butenyl 4-diphosphate + H2O + 2 Oxidized ferredoxin (R08689, EC 1.17.7.1). Catalysed by (E)-4-hydroxy-3-methylbut-2-enyl-diphosphate synthase: ispG2 (Asera_51550). Alternatively: 1-Hydroxy-2-methyl-2-butenyl 4-diphosphate + H2O + Oxidized flavodoxin <=> 2-C-Methyl-D-erythritol 2,4-cyclodiphosphate + Reduced flavodoxin (R10859, EC 1.17.7.3). Catalysed by (E)-4-hydroxy-3-methylbut-2-enyl-diphosphate synthase: ispG2.
Step 7: 1-Hydroxy-2-methyl-2-butenyl 4-diphosphate => Isopentenyl diphosphate. 1-Hydroxy-2-methyl-2-butenyl 4-diphosphate + 2 Reduced ferredoxin + 2 H+ <=> Isopentenyl diphosphate + 2 Oxidized ferredoxin + H2O (R05884, EC 1.17.7.4). Catalysed by 4-hydroxy-3-methylbut-2-en-1-yl diphosphate reductase: ispH (Asera_01260).
Step 8: Isopentenyl diphosphate <=> Dimethylallyl diphosphate (R01123, EC 5.3.3.2). Catalysed by isopentenyl-diphosphate Delta-isomerase: idi (Asera_15960).

## C10-C20 isoprenoid biosynthesis, bacteria (module M00364, complete in this genome)
Step 1: Dimethylallyl diphosphate + Isopentenyl diphosphate => Geranyl diphosphate. Dimethylallyl diphosphate + Isopentenyl diphosphate <=> Diphosphate + Geranyl diphosphate (R01658, EC 2.5.1.1). Catalysed by geranylgeranyl diphosphate synthase, type I: Asera_03330, Asera_23690, Asera_27670, Asera_50600.
Step 2: Geranyl diphosphate + Isopentenyl diphosphate => trans,trans-Farnesyl diphosphate. Geranyl diphosphate + Isopentenyl diphosphate <=> Diphosphate + trans,trans-Farnesyl diphosphate (R02003, EC 2.5.1.10). Catalysed by geranylgeranyl diphosphate synthase, type I: Asera_03330, Asera_23690, Asera_27670, Asera_50600.
Step 3: trans,trans-Farnesyl diphosphate + Isopentenyl diphosphate => Geranylgeranyl diphosphate. trans,trans-Farnesyl diphosphate + Isopentenyl diphosphate <=> Diphosphate + Geranylgeranyl diphosphate (R02061, EC 2.5.1.29). Catalysed by geranylgeranyl diphosphate synthase, type I: Asera_03330, Asera_23690, Asera_27670, Asera_50600.

## Further reactions
  Acetyl-CoA <=> Acetoacetyl-CoA. 2 Acetyl-CoA <=> CoA + Acetoacetyl-CoA (R00238, EC 2.3.1.9). Catalysed by acetyl-CoA C-acetyltransferase: atoB_1 (Asera_01650), atoB_2 (Asera_33730), Asera_53940.
  trans-Anhydromevalonate 5-phosphate => Isopentenyl phosphate. trans-Anhydromevalonate 5-phosphate <=> Isopentenyl phosphate + CO2 (R12895, EC 4.1.1.126). Catalysed by flavin prenyltransferase: ubiX (Asera_06610).
  Geranyl diphosphate + Isopentenyl diphosphate => 2-cis,6-trans-Farnesyl diphosphate. Geranyl diphosphate + Isopentenyl diphosphate <=> 2-cis,6-trans-Farnesyl diphosphate + Diphosphate (R08528, EC 2.5.1.68). Catalysed by short-chain Z-isoprenyl diphosphate synthase: uppS_1 (Asera_01340), uppS_2 (Asera_31500).
  2-cis,6-trans-Farnesyl diphosphate => trans,polycis-Polyprenyl diphosphate. 2-cis,6-trans-Farnesyl diphosphate + n Isopentenyl diphosphate <=> n Diphosphate + trans,polycis-Polyprenyl diphosphate (R09731, EC 2.5.1.88). Catalysed by trans,polycis-polyprenyl diphosphate synthase: uppS1 (Asera_60570).
  1-Hydroxy-2-methyl-2-butenyl 4-diphosphate => Dimethylallyl diphosphate. Dimethylallyl diphosphate + 2 Oxidized ferredoxin + H2O <=> 1-Hydroxy-2-methyl-2-butenyl 4-diphosphate + 2 Reduced ferredoxin + 2 H+ (R08210, EC 1.17.7.4). Catalysed by 4-hydroxy-3-methylbut-2-en-1-yl diphosphate reductase: ispH.

## Modules complete in this genome
  C10-C20 isoprenoid biosynthesis, bacteria (M00364)
  C10-C20 isoprenoid biosynthesis, archaea (M00365)
  C5 isoprenoid biosynthesis, non-mevalonate pathway (M00096)
